Organism: Aurantiacibacter luteus. Proteins placed by automatic annotation (unreviewed entries).

Sub-pathway: GDP-L-fucose from GDP-alpha-D-mannose
Step 2 of 2: GDP-L-fucose synthase (EC 1.1.1.271). Genes: fcl (AAW00_08120, A0A0G9MU10)
  GDP-beta-L-fucose + NADP(+) = GDP-4-dehydro-alpha-D-rhamnose + NADPH + H(+) [RHEA:18885]

Pathway: GDP-L-fucose biosynthesis via de novo pathway (nucleotide-sugar biosynthesis) in Aurantiacibacter luteus.
